RNA processing > pre-RNA splicing > U2-type-intron-specific major spliceosome > U1/U2/U4/U5-associated Sm accessory ribonucleoprotein complex > component Sm-G
Cucumis sativus, MapMan bin assignment (MapMan store resource 536)

Identifier: 16.1.1.6.7
Parent bin: RNA processing > pre-RNA splicing > U2-type-intron-specific major spliceosome > U1/U2/U4/U5-associated Sm accessory ribonucleoprotein complex

Genes assigned to this bin (1):
- csav3_6g040740
